A KEGG organism pathway
Organism: Staphylococcus saprophyticus (Prokaryotes > Bacteria > Bacilli > Staphylococcus)
The steps and any description are KEGG's general ones. This genome's genes are matched to them by orthology.

## Genes
* SSP1912: enolase [K01689; EC 4.2.1.11]
* SSP1491: polyribonucleotide nucleotidyltransferase [K00962; EC 2.7.7.8]
* SSP1907: exoribonuclease [K12573; EC 3.1.13.1]
* SSP0802: putative ATP-dependent RNA helicase [K05592; EC 5.6.2.7]
* SSP1265: putative ATP-dependent DNA helicase [K03654; EC 5.6.2.4]
* SSP1998: ATP-dependent DNA helicase [K03654; EC 5.6.2.4]
* SSP0763: transcription termination factor [K03628]
* SSP1479: putative hydrolase [K18682; EC 3.1.-.-]
* SSP1490: putative hydrolase [K12574; EC 3.1.-.-]
* SSP1701: putative hydrolase [K12574; EC 3.1.-.-]
* SSP1068: 6-phosphofructokinase [K00850; EC 2.7.1.11]
* SSP1177: chaperone protein dnaK [K04043]
* SSP0848: chaperonin GroEL [K04077; EC 5.6.1.7]
* SSP1456: conserved hypothetical protein [K03666]
* SSP0433: polyphosphate kinase [K00937; EC 2.7.4.1]

Name of this pathway: RNA degradation - Staphylococcus saprophyticus
KEGG pathway ssp03018
Class: Genetic Information Processing > Folding, sorting and degradation
